Protein lipoylation via endogenous pathway in Planctopirus hydrillae

Class: Protein modification. Proteins placed by automatic annotation (unreviewed entries).

Sub-pathway: protein N(6)-(lipoyl)lysine from octanoyl-[acyl-carrier-protein]
Step 1 of 2: lipoyl(octanoyl) transferase (EC 2.3.1.181). Genes: A6X21_07135 (A0A1C3EA29)
  octanoyl-[ACP] + L-lysyl-[protein] = N(6)-octanoyl-L-lysyl-[protein] + holo-[ACP] + H(+) [RHEA:17665]
Step 2 of 2: lipoyl synthase (EC 2.8.1.8). Genes: lipA (A6X21_07140, A0A1C3EA80)
  [[Fe-S] cluster scaffold protein carrying a second [4Fe-4S](2+) cluster] + N(6)-octanoyl-L-lysyl-[protein] + 2 oxidized [2Fe-2S]-[ferredoxin] + 2 S-adenosyl-L-methionine + 4 H(+) = [[Fe-S] cluster scaffold protein] + N(6)-[(R)-dihydrolipoyl]-L-lysyl-[protein] + 4 Fe(3+) + 2 hydrogen sulfide + 2 5'-deoxyadenosine + 2 L-methionine + 2 reduced [2Fe-2S]-[ferredoxin] [RHEA:16585]
